AGORA2 Campylobacter subantarcticus LMG 24377: Lipopolysaccharide biosynthesis
Organism: Campylobacter subantarcticus LMG 24377
30 reactions and 14 genes.

- D-Arabinose 5-phosphate + H2O + Phosphoenolpyruvate ⇌ 3-Deoxy-D-manno-octulosonate 8-phosphate + phosphate in the cytosol. 3-deoxy-D-manno-octulosonic-acid 8-phosphate synthease, reversible (EC 2.5.1.55), encoded by CSUB8523_RS02810.
- H2O + 3-Deoxy-D-manno-octulosonate 8-phosphate → 3-Deoxy-D-manno-2-octulosonate + phosphate in the cytosol. 3-deoxy-manno-octulosonate-8-phosphatase (EC 3.1.3.45), encoded by CSUB8523_RS03930.
- CTP + 3-Deoxy-D-manno-2-octulosonate → CMP-3-deoxy-D-manno-octulosonate + Diphosphate in the cytosol. 3-deoxy-manno-octulosonate cytidylyltransferase (EC 2.7.7.38), encoded by CSUB8523_RS05870.
- CMP-3-deoxy-D-manno-octulosonate + KDO-lipid IV(A) ⇌ CMP + H+ + KDO(2)-lipid IV(A) in the cytosol. 3-deoxy-D-manno-octulosonic acid transferase (EC 2.4.99.13), no gene assigned.
- Dodecanoyl-ACP (n-C12:0ACP) + KDO(2)-lipid IV(A) → acyl carrier protein + KDO(2)-lipid IV(A) with laurate in the cytosol. Endotoxin Synthesis (lauroyl transferase) (EC 2.3.1.-), encoded by CSUB8523_RS07685.
- KDO(2)-lipid IV(A) with laurate + Myristoyl-ACP (n-C14:0ACP) → acyl carrier protein + KDO(2)-lipid (A) in the cytosol. Endotoxin Synthesis (myristoyl transferase) (EC 2.3.1.-), no gene assigned.
- ADP-L-glycero-D-manno-heptose + KDO(2)-lipid (A) → ADP + H+ + heptosyl-kdo2-lipidA in the cytosol. heptosyltransferase I (LPS core synthesis) (EC 2.4.1.-), encoded by CSUB8523_RS07690.
- ADP-L-glycero-D-manno-heptose + heptosyl-kdo2-lipidA → ADP + H+ + heptosyl-heptosyl-kdo2-lipidA in the cytosol. heptosyltransferase II (LPS core synthesis) (EC 2.4.1.-), encoded by CSUB8523_RS07585.
- ATP + heptosyl-heptosyl-kdo2-lipidA → ADP + H+ + phospho-heptosyl-heptosyl-kdo2-lipidA in the cytosol. LPS heptose kinase I (LPS core synthesis) (EC 2.7.1.166), no gene assigned.
- ADP-L-glycero-D-manno-heptose + phospho-heptosyl-heptosyl-kdo2-lipidA → ADP + H+ + heptosyl-phospho-heptosyl-heptosyl-kdo2-lipidA in the cytosol. heptosyltransferase III (LPS core synthesis) (EC 2.4.1.-), no gene assigned.
- ATP + heptosyl-phospho-heptosyl-heptosyl-kdo2-lipidA → ADP + H+ + phospho-heptosyl-phospho-heptosyl-heptosyl-kdo2-lipidA in the cytosol. LPS heptose kinase II (LPS core synthesis) (EC 2.7.1.167), no gene assigned.
- CMP-3-deoxy-D-manno-octulosonate + phospho-heptosyl-phospho-heptosyl-heptosyl-kdo2-lipidA → CMP + H+ + kdo-phospho-heptosyl-phospho-heptosyl-heptosyl-kdo2-lipidA in the cytosol. 3-deoxy-D-manno-octulosonic acid transferase III (LPS core biosynthesis) (EC 2.4.99.12), no gene assigned.
- dTDP-L-rhamnose + kdo-phospho-heptosyl-phospho-heptosyl-heptosyl-kdo2-lipidA → dTDP + H+ + inner core oligosaccharide lipid A (E coli) in the cytosol. rhamnosyltransferase I (LPS core biosynthesis) (EC 2.4.1.-), no gene assigned.
- inner core oligosaccharide lipid A (E coli) + UDPglucose → glucosyl-inner core oligosaccharide lipid A + H+ + UDP in the cytosol. glucosyltransferase I (LPS core synthesis) (EC 2.4.1.-), no gene assigned.
- glucosyl-inner core oligosaccharide lipid A + UDPglucose → galactosyl-glucosyl-inner core oligosaccharide lipid A + H+ + UDP in the cytosol. galactosyltransferase I (LPS core synthesis) (EC 2.4.1.-), no gene assigned.
- galactosyl-glucosyl-inner core oligosaccharide lipid A + UDPglucose → glucosyl-galactosyl-glucosyl-inner core oligosaccharide lipid A + H+ + UDP in the cytosol. glucosyltransferase II (LPS core synthesis) (EC 2.4.1.-), no gene assigned.
- glucosyl-galactosyl-glucosyl-inner core oligosaccharide lipid A + UDPglucose → glucosyl-glucosyl-galactosyl-glucosyl-inner core oligosaccharide lipid A + H+ + UDP in the cytosol. glucosyltransferase III (LPS core synthesis) (EC 2.4.1.-), no gene assigned.
- ADP-L-glycero-D-manno-heptose + glucosyl-glucosyl-galactosyl-glucosyl-inner core oligosaccharide lipid A → ADP + core oligosaccharide lipid A + H+ in the cytosol. heptosyltransferase IV (LPS core synthesis) (EC 2.4.1.56), no gene assigned.
- CMP-3-deoxy-D-manno-octulosonate + 2,3,23-Tetrakis(beta-hydroxymyristoyl)-D-glucosaminyl-1,6-beta-D-glucosamine 1,4-bisphosphate → CMP + H+ + KDO-lipid IV(A) in the cytosol. 3-deoxy-D-manno-octulosonic acid transferase (EC 2.4.99.12), no gene assigned.
- Sedoheptulose 7-phosphate ⇌ D-Glycero-D-manno-heptose 7-phosphate in the cytosol. sedoheptulose 7-phosphate isomerase (reversible) (EC 5.3.1.-), encoded by CSUB8523_RS02495.
- ATP + D-Glycero-D-manno-heptose 7-phosphate → ADP + D-Glycero-D-manno-heptose 1,7-bisphosphate + H+ in the cytosol. D-glycero-D-manno-heptose 7-phosphate kinase (EC 2.7.1.167, 2.7.7.70), encoded by CSUB8523_RS02490 or CSUB8523_RS02490.
- D-Glycero-D-manno-heptose 1,7-bisphosphate + H2O → D-Glycero-D-manno-heptose 1-phosphate + phosphate in the cytosol. D-glycero-D-manno-heptose 1,7-bisphosphate phosphatase (EC 3.1.3.82, 3.1.3.83), encoded by CSUB8523_RS02480.
- ATP + D-Glycero-D-manno-heptose 1-phosphate + H+ → ADP-D-glycero-D-manno-heptose + Diphosphate in the cytosol. D-glycero-D-manno-hepose 1-phosphate adenyltransferase (EC 2.7.1.167, 2.7.7.70), encoded by CSUB8523_RS02490 or CSUB8523_RS02490.
- ADP-D-glycero-D-manno-heptose → ADP-L-glycero-D-manno-heptose in the cytosol. ADP-D-glycero-D-manno-heptose epimerase (EC 5.1.3.20), encoded by CSUB8523_RS02485.
- dTDP-4-dehydro-6-deoxy-L-mannose(2-) + H+ + NADPH ⇌ dTDP-L-rhamnose + NADP+ in the cytosol. dTDP-4-dehydrorhamnose reductase, reversible (EC 1.1.1.133), no gene assigned.
- H2O + UDP-3-O-(3-hydroxytetradecanoyl)-N-acetylglucosamine → Acetate + UDP-3-O-(3-hydroxytetradecanoyl)-D-glucosamine in the cytosol. UDP-3-O-acetylglucosamine deacetylase (EC 3.5.1.108), encoded by CSUB8523_RS01090.
- (R)-3-Hydroxytetradecanoyl-[acyl-carrier protein] + UDP-3-O-(3-hydroxytetradecanoyl)-D-glucosamine → acyl carrier protein + H+ + UDP-2,3-bis(3-hydroxytetradecanoyl)glucosamine in the cytosol. UDP-3-O-(3-hydroxymyristoyl)glucosamine acyltransferase (EC 2.3.1.191), encoded by CSUB8523_RS04780.
- 2,3-Bis(3-hydroxytetradecanoyl)-beta-D-glucosaminyl 1-phosphate + UDP-2,3-bis(3-hydroxytetradecanoyl)glucosamine → H+ + Lipid A Disaccharide + UDP in the cytosol. Lipid A disaccaride synthase (EC 2.4.1.182), encoded by CSUB8523_RS08285.
- ATP + Lipid A Disaccharide → ADP + H+ + 2,3,23-Tetrakis(beta-hydroxymyristoyl)-D-glucosaminyl-1,6-beta-D-glucosamine 1,4-bisphosphate in the cytosol. Tetraacyldisaccharide 4kinase (EC 2.7.1.130), encoded by CSUB8523_RS05860.
- H2O + UDP-2,3-bis(3-hydroxytetradecanoyl)glucosamine → 2 H+ + 2,3-Bis(3-hydroxytetradecanoyl)-beta-D-glucosaminyl 1-phosphate + UMP in the cytosol. UDP-sugar hydrolase (EC 3.6.1.45), no gene assigned.

Genes: CSUB8523_RS02485, CSUB8523_RS07685, CSUB8523_RS02490, CSUB8523_RS02480, CSUB8523_RS07690, CSUB8523_RS07585, CSUB8523_RS05870, CSUB8523_RS03930, CSUB8523_RS02810, CSUB8523_RS08285, CSUB8523_RS02495, CSUB8523_RS05860, CSUB8523_RS04780, CSUB8523_RS01090